2-deoxy-D-ribose 1-phosphate degradation in Tulasnella calospora MUT 4182

Class: Carbohydrate degradation. Proteins placed by automatic annotation (unreviewed entries).

Sub-pathway: D-glyceraldehyde 3-phosphate and acetaldehyde from 2-deoxy-alpha-D-ribose 1-phosphate
Step 2 of 2: deoxyribose-phosphate aldolase (EC 4.1.2.4). Genes: M407DRAFT_95452 (A0A0C3K232)
  2-deoxy-D-ribose 5-phosphate = D-glyceraldehyde 3-phosphate + acetaldehyde [RHEA:12821]

Not placed at a step:
Other members. Genes: M407DRAFT_13295 (A0A0C3PZR3)
